Organism: Cardamine hirsuta
Source: MapMan bin assignment (PLAZA 5.0)

Cryptochrome-mediated photoperception (21):
CARHR003740, CARHR019000, CARHR066920, CARHR061790, CARHR053600, CARHR081990, CARHR162610, CARHR168130, CARHR188600, CARHR276390, CARHR259940, CARHR242880, CARHR025650, CARHR010220, CARHR183460, CARHR137340, CARHR099670, CARHR104470, CARHR289500, CARHR108890, CARHR257350

Phototropin-mediated photoperception (8):
CARHR014700, CARHR019460, CARHR123970, CARHR145350, CARHR149890, CARHR209070, CARHR220700, CARHR271950

Zeitlupe-mediated photoperception (3):
CARHR023130, CARHR271160, CARHR060710

PLP-mediated photoperception (1):
CARHR145140

MapMan bin: External stimuli response > light > UV-A/blue light
Identifier: 26.1.2
Parent bin: External stimuli response > light
Child terms with annotated genes: External stimuli response > light > UV-A/blue light > cryptochrome-mediated photoperception (21); External stimuli response > light > UV-A/blue light > phototropin-mediated photoperception (8); External stimuli response > light > UV-A/blue light > zeitlupe-mediated photoperception (3); External stimuli response > light > UV-A/blue light > PLP-mediated photoperception (1)
